16bestgem Ascophyllum nodosum MALE: NAD/NADP-NADH/NADPH cytosolic interconversion (yeast)
Organism: Ascophyllum nodosum
4 reactions and 13 genes.

reaction | equation | compartment | EC | gene rule | PMID
D-Glucose-6-phosphate:NADP+ 1-oxoreductase | D-glucopyranose 6-phosphate + NADP+ → 6-phospho D-glucono-1,5-lactone + NADPH + H+ | cytosol | - | (A_nodosum_M_contig820_3_2) or (A_nodosum_M_contig35_86_2) or (A_nodosum_M_contig449_14_3) or (A_nodosum_M_contig1389_5_2) | -
IDH (ambiguous) | D-threo-isocitrate + NADP+ ⇌ 2-oxoglutarate + CO2 + NADPH | cytosol | - | A_nodosum_M_contig2161_11_1 | -
ATP:NAD+ 2'-phosphotransferase | NAD+ + ATP → H+ + NADP+ + ADP | cytosol | - | (A_nodosum_M_contig126_12_5) or (A_nodosum_M_contig409_21_1) or (A_nodosum_M_contig2251_10_1) or (A_nodosum_M_contig189_37_3) or (A_nodosum_M_contig192_8_4) or (A_nodosum_M_contig317_3_2) or (A_nodosum_M_contig615_14_1) or (A_nodosum_M_contig713_12_1) | -
NADH kinase | NADH + ATP → H+ + NADPH + ADP | cytosol | - | (A_nodosum_M_contig409_21_1) or (A_nodosum_M_contig2251_10_1) | -

Genes: A_nodosum_M_contig820_3_2, A_nodosum_M_contig35_86_2, A_nodosum_M_contig449_14_3, A_nodosum_M_contig1389_5_2, A_nodosum_M_contig2161_11_1, A_nodosum_M_contig126_12_5, A_nodosum_M_contig409_21_1, A_nodosum_M_contig2251_10_1, A_nodosum_M_contig189_37_3, A_nodosum_M_contig192_8_4, A_nodosum_M_contig317_3_2, A_nodosum_M_contig615_14_1, A_nodosum_M_contig713_12_1